LPERR01G32960 targets
Leersia perrieri, PlantRegMap

Method: promoter motif matches that lie in conserved elements or pass the FunTFBS conservation filter

Targets with a functional binding site (FunTFBS) (26):
LPERR01G28110, LPERR06G01780, LPERR05G23640, LPERR08G13930, LPERR10G13260, LPERR04G02730, LPERR02G11570, LPERR04G19180, LPERR01G14540, LPERR05G15000, EPlLPEG00000001245, LPERR07G16960, LPERR05G23650, LPERR03G03620, EPlLPEG00000001434, LPERR01G08490, LPERR04G24450, LPERR11G07230, EPlLPEG00000000212, LPERR12G02270, LPERR09G09610, LPERR02G17400, EPlLPEG00000001236, LPERR05G02220, LPERR07G24070,
LPERR02G29020

Targets with a motif in a conserved element (57):
EPlLPEG00000000195, EPlLPEG00000000683, EPlLPEG00000000690, EPlLPEG00000000872, EPlLPEG00000001534, EPlLPEG00000001538, LPERR01G02030, LPERR01G02980, LPERR01G05380, LPERR01G08120, LPERR01G16460, LPERR01G24160, LPERR01G26330, LPERR01G32170, LPERR01G36070, LPERR01G36210, LPERR01G38660, LPERR02G00040, LPERR02G02560, LPERR02G10850, LPERR02G25330, LPERR03G08040, LPERR03G08820, LPERR03G10550, LPERR03G12510,
LPERR03G12520, LPERR03G15080, LPERR03G20500, LPERR03G25440, LPERR03G30240, LPERR03G32020, LPERR04G07550, LPERR04G08670, LPERR04G08680, LPERR04G12230, LPERR04G14720, LPERR05G12760, LPERR05G17710, LPERR05G17720, LPERR05G18770, LPERR06G02110, LPERR06G03510, LPERR06G03820, LPERR06G07550, LPERR06G10430, LPERR06G11750, LPERR06G19980, LPERR07G15070, LPERR07G19390, LPERR07G23140,
LPERR07G23470, LPERR08G18690, LPERR09G04040, LPERR10G07830, LPERR10G15090, LPERR10G15130, LPERR12G08910
